One subsystem of EMBL GEMs Moraxella caviae CCUG 355, a genome-scale metabolic model of Moraxella caviae CCUG 355: 24 reactions and 14 genes.
The model file names no subsystems; reactions are grouped by the subsystem or pathway that their identifiers have in BiGG, VMH, KEGG or MetaCyc, so a group may be only a fragment of its pathway.

- ATP [cytosol] + H2O [cytosol] + KDO(2)-lipid IV(A) [periplasm] => ADP [cytosol] + H+ [cytosol] + Phosphate [cytosol] + KDO(2)-lipid IV(A) [extracellular space]. KDO(2)-lipid IV A transport via ABC system (periplasm to extracellular), no gene assigned.
- D-Arabinose 5-phosphate + H2O + Phosphoenolpyruvate => 3-Deoxy-D-manno-octulosonate 8-phosphate + Phosphate in the cytosol. 3-deoxy -D-manno-octulosonic -acid 8-phosphate synthase (EC 2.5.1.55), encoded by WP_078275621.1.
- H2O + 3-Deoxy-D-manno-octulosonate 8-phosphate => 3-Deoxy-D-manno-2-octulosonate + Phosphate in the cytosol. 3-deoxy-manno-octulosonate-8-phosphatase (EC 3.1.3.45), encoded by WP_078275831.1.
- CTP + 3-Deoxy-D-manno-2-octulosonate => CMP-3-deoxy-D-manno-octulosonate + Diphosphate in the cytosol. 3-deoxy-manno-octulosonate cytidylyltransferase (EC 2.7.7.38), encoded by WP_078276150.1.
- CMP-3-deoxy-D-manno-octulosonate + 2,3,2'3'-Tetrakis(beta-hydroxymyristoyl)-D-glucosaminyl-1,6-beta-D-glucosamine 1,4'-bisphosphate => CMP + H+ + KDO-lipid IV(A) in the cytosol. 3-deoxy-D-manno-octulosonic acid transferase (EC 2.4.99.12), encoded by WP_078275652.1.
- CMP-3-deoxy-D-manno-octulosonate + KDO-lipid IV(A) => CMP + H+ + KDO(2)-lipid IV(A) in the cytosol. 3-deoxy-D-manno-octulosonic acid transferase (EC 2.4.99.13), encoded by WP_078275652.1.
- Dodecanoyl-ACP (n-C12:0ACP) + KDO(2)-lipid IV(A) => Acyl carrier protein + KDO(2)-lipid IV(A) with laurate in the cytosol. Endotoxin Synthesis (lauroyl transferase) (EC 2.3.1.241), encoded by WP_078276023.1.
- (R)-3-Hydroxytetradecanoyl-[acyl-carrier protein] + UDP-N-acetyl-D-glucosamine <=> Acyl carrier protein + UDP-3-O-(3-hydroxytetradecanoyl)-N-acetylglucosamine in the cytosol. UDP-N-acetylglucosamine acyltransferase (EC 2.3.1.129), encoded by WP_078276576.1 or (WP_078276576.1 and WP_078277087.1).
- H2O + UDP-3-O-(3-hydroxytetradecanoyl)-N-acetylglucosamine => Acetate + UDP-3-O-(3-hydroxytetradecanoyl)-D-glucosamine in the cytosol. UDP-3-O-acetylglucosamine deacetylase (EC 3.5.1.108), encoded by WP_078276850.1.
- (R)-3-Hydroxytetradecanoyl-[acyl-carrier protein] + UDP-3-O-(3-hydroxytetradecanoyl)-D-glucosamine => Acyl carrier protein + H+ + UDP-2,3-bis(3-hydroxytetradecanoyl)glucosamine in the cytosol. UDP-3-O-(3-hydroxymyristoyl)glucosamine acyltransferase (EC 2.3.1.191), encoded by WP_078276575.1.
- 2,3-Bis(3-hydroxytetradecanoyl)-beta-D-glucosaminyl 1-phosphate + UDP-2,3-bis(3-hydroxytetradecanoyl)glucosamine => H+ + Lipid A Disaccharide + UDP in the cytosol. Lipid A disaccaride synthase (EC 2.4.1.182), encoded by WP_078276562.1.
- ATP + Lipid A Disaccharide => ADP + H+ + 2,3,2'3'-Tetrakis(beta-hydroxymyristoyl)-D-glucosaminyl-1,6-beta-D-glucosamine 1,4'-bisphosphate in the cytosol. Tetraacyldisaccharide 4'kinase (EC 2.7.1.130), encoded by WP_078276151.1.
- H2O + UDP-2,3-bis(3-hydroxytetradecanoyl)glucosamine => 2 H+ + 2,3-Bis(3-hydroxytetradecanoyl)-beta-D-glucosaminyl 1-phosphate + UMP in the cytosol. UDP-sugar hydrolase (EC 3.6.1.54), encoded by WP_078275614.1.
- KDO(2)-lipid IV(A) with laurate + Myristoyl-ACP (n-C14:0ACP) => Acyl carrier protein + KDO(2)-lipid (A) in the cytosol. Endotoxin Synthesis (myristoyl transferase) (EC 2.3.1.243), no gene assigned.
- ATP [cytosol] + H2O [cytosol] + KDO(2)-lipid (A) [cytosol] => ADP [cytosol] + H+ [cytosol] + Phosphate [cytosol] + KDO(2)-lipid (A) [periplasm]. Lipid A transport via ABC system (periplasm), encoded by WP_078276152.1 or WP_078277237.1.
- KDO(2)-lipid (A) [periplasm] => KDO(2)-lipid (A) [extracellular space]. Lipid A transport via vector (periplasm to extracellular), no gene assigned.
- Cis-hexadec-9-enoyl-[acyl-carrier protein] (n-C16:1) + KDO(2)-lipid IV(A) => Acyl carrier protein + KDO(2)-lipid IV(A) with palmitoleoyl in the cytosol. Endotoxin Synthesis (palmitoleoyl ACP), encoded by WP_078276023.1.
- KDO(2)-lipid IV(A) with palmitoleoyl + Myristoyl-ACP (n-C14:0ACP) => Acyl carrier protein + Cold adapted KDO(2)-lipid (A) in the cytosol. Endotoxin Synthesis (myristoyl transferase), no gene assigned.
- ATP [cytosol] + H2O [cytosol] + Cold adapted KDO(2)-lipid (A) [cytosol] => ADP [cytosol] + H+ [cytosol] + Phosphate [cytosol] + Cold adapted KDO(2)-lipid (A) [periplasm]. Lipid (cold) A transport via ABC system (periplasm), encoded by WP_078276152.1.
- Cold adapted KDO(2)-lipid (A) [periplasm] => Cold adapted KDO(2)-lipid (A) [extracellular space]. Cold lipid A transport via vector (periplasm to extracellular), no gene assigned.
- Undecaprenyl phosphate + UDPgalactose => UMP + Undecaprenyl-diphosphate-galactose in the cytosol. Galactosyltransferase LPS O antigen biosynthesis, no gene assigned.
- DTDP-L-rhamnose + Undecaprenyl-diphosphate-galactose => DTDP + H+ + Undecaprenyl-diphosphate-galactose-rhamnose in the cytosol. Rhamnosyl transferase LPS O antigen biosynthesis, no gene assigned.
- GDP-D-mannose + Undecaprenyl-diphosphate-galactose-rhamnose => GDP + H+ + Undecaprenyl-diphosphate-galactose-rhamnose-mannose in the cytosol. Mannosyl transferase LPS O antigen biosynthesis, no gene assigned.
- Undecaprenyl-diphosphate-galactose-rhamnose-mannose + CDP-abequose => CDP + H+ + Undecaprenyl diphosphate galactose-rhamnose-mannose-abequose in the cytosol. Abequosyl transferase LPS O antigen biosynthesis, no gene assigned.

Subsystem: Lipopolysaccharide Biosynthesis / Recycling